MapMan bin: Protein translocation > mitochondrion > inner mitochondrion membrane TIM translocation system > component Tim17
Species: Chara braunii
Database: MapMan bin assignment (PLAZA 5.0)
Identifier: 23.2.3.4
Parent bin: Protein translocation > mitochondrion > inner mitochondrion membrane TIM translocation system

Genes assigned to this bin (1):
- CBR_g38608
